Aminobenzoate degradation - Ralstonia syzygii subsp. celebesensis
KEGG pathway rsg00627
Organism: Ralstonia syzygii subsp. celebesensis (Prokaryotes > Bacteria > Betaproteobacteria > Ralstonia)
Projected from a reference pathway through KEGG orthologs, so not all of it need apply to this organism.
Only part of this genome's gene assignments is listed here.
Class: Metabolism > Xenobiotics biodegradation and metabolism

## Reactions
- Anthranilate => Anthraniloyl-CoA. ATP + Anthranilate + CoA <=> AMP + Diphosphate + Anthraniloyl-CoA (R00982, EC 6.2.1.32). Catalysed by 2-aminobenzoate-CoA ligase: JK151_22795.
- Anthraniloyl-CoA => 2-Amino-5-oxocyclohex-1-enecarbonyl-CoA. Anthraniloyl-CoA + Oxygen + 2 NADH + 2 H+ <=> 2-Amino-5-oxocyclohex-1-enecarbonyl-CoA + H2O + 2 NAD+ (R03998, EC 1.14.13.40). Catalysed by anthraniloyl-CoA monooxygenase: JK151_22770.
- Anthraniloyl-CoA => 2-Amino-5-oxocyclohex-1-enecarbonyl-CoA. Anthraniloyl-CoA + Oxygen + 2 NADPH + 2 H+ <=> 2-Amino-5-oxocyclohex-1-enecarbonyl-CoA + H2O + 2 NADP+ (R03999, EC 1.14.13.40). Catalysed by anthraniloyl-CoA monooxygenase: JK151_22770.
- Benzoyl phosphate => Benzoate. Benzoyl phosphate + H2O <=> Benzoate + Orthophosphate (R01421, EC 3.6.1.7). Catalysed by acylphosphatase: JK151_02765, JK151_04385.
- Phenol => 4-Hydroxybenzoate. 4-Hydroxybenzoate <=> Phenol + CO2 (R01238, EC 4.1.1.61). Catalysed by flavin prenyltransferase: JK151_15535.
- Nitrobenzene => Catechol. Nitrobenzene + Oxygen + NADH + H+ <=> Catechol + Nitrite + NAD+ (R07706, EC 1.14.12.23). Catalysed by naphthalene 1,2-dioxygenase ferredoxin component: JK151_19145; naphthalene 1,2-dioxygenase ferredoxin reductase component: JK151_19130.
- Crotonoyl-CoA => (S)-3-Hydroxybutanoyl-CoA. (S)-3-Hydroxybutanoyl-CoA <=> Crotonoyl-CoA + H2O (R03026, EC 4.2.1.17). Catalysed by enoyl-CoA hydratase: JK151_15360.
- Benzamide => Benzoate. Benzamide + H2O <=> Benzoate + Ammonia (R05590, EC 3.5.1.4). Catalysed by amidase: JK151_18725.
- Gallate => (1E)-4-Oxobut-1-ene-1,2,4-tricarboxylate. Gallate + Oxygen <=> (1E)-4-Oxobut-1-ene-1,2,4-tricarboxylate (R09565, EC 1.13.11.57). Catalysed by gallate dioxygenase: JK151_11985.
- 3-Hydroxyaminophenol <=> Aminohydroquinone (R06988, EC 5.4.4.3). Catalysed by 3-(hydroxyamino)phenol mutase: JK151_10315.
- 3-Hydroxyaminophenol <=> 4-Aminocatechol (R09284, EC 5.4.4.3). Catalysed by 3-(hydroxyamino)phenol mutase: JK151_10315.
